CTP biosynthesis via de novo pathway in Anseranas semipalmata

Class: Pyrimidine metabolism. Proteins placed by automatic annotation (unreviewed entries).

Sub-pathway: CTP from UDP
Step 2 of 2: CTP synthase (glutamine hydrolyzing) (EC 6.3.4.2). Genes: Ctps1 (ANSSEM_R14708, A0A7K9UVC8), Ctps2 (ANSSEM_R05303, A0A7K9V997)
  UTP + L-glutamine + ATP + H2O = CTP + L-glutamate + ADP + phosphate + 2 H(+) [RHEA:26426]
